# 15 > 5 > 8 > 2

Organism: Solanum tuberosum
Source: MapMan bin assignment (Mercator4 v7, UniTato)

Genes assigned to this bin (2):
- Soltu.DM.02G030610
- Soltu.DM.03G006830

Identifier: 15.5.8.2
Parent bin: RNA processing > tRNA modification > RNase-P-dependent modification
